A KEGG organism pathway
Organism: Pseudomonas simiae PCL1751 (Prokaryotes > Bacteria > other Gammaproteobacteria > Pseudomonas)
Genes are placed on KEGG's reference pathway by orthology. The organism may not use every step.

## Reactions
* (6Z,9Z,12Z,15Z,18Z,21Z)-Tetracosahexaenoyl-CoA => (2E,6Z,9Z,12Z,15Z,18Z,21Z)-Tetracosaheptaenoyl-CoA. (6Z,9Z,12Z,15Z,18Z,21Z)-Tetracosahexaenoyl-CoA + Oxygen <=> (2E,6Z,9Z,12Z,15Z,18Z,21Z)-Tetracosaheptaenoyl-CoA + Hydrogen peroxide (R07934, EC 1.3.3.6). Catalysed by acyl-CoA oxidase: PF1751_v1c50560.
* (6Z,9Z,12Z,15Z,18Z)-Tetracosapentaenoyl-CoA => (2E,6Z,9Z,12Z,15Z,18Z)-Tetracosahexaenoyl-CoA. (6Z,9Z,12Z,15Z,18Z)-Tetracosapentaenoyl-CoA + Oxygen <=> (2E,6Z,9Z,12Z,15Z,18Z)-Tetracosahexaenoyl-CoA + Hydrogen peroxide (R07950, EC 1.3.3.6). Catalysed by acyl-CoA oxidase: PF1751_v1c50560.
* Palmitoyl-CoA => Hexadecanoic acid. Palmitoyl-CoA + H2O <=> CoA + Hexadecanoic acid (R01274, EC 3.1.2.2, 3.1.2.20, 3.1.2.-). Catalysed by acyl-CoA thioesterase I: tesA (PF1751_v1c16690); acyl-CoA thioesterase II: tesB (PF1751_v1c47910); acyl-CoA thioesterase: PF1751_v1c54600.
* Stearoyl-CoA => Oleoyl-CoA. Stearoyl-CoA + 2 Ferrocytochrome b5 + Oxygen + 2 H+ <=> Oleoyl-CoA + 2 Ferricytochrome b5 + 2 H2O (R02222, EC 1.14.19.1). Catalysed by stearoyl-CoA desaturase (Delta-9 desaturase): PF1751_v1c01790.
* Palmitoyl-CoA => Palmitoleoyl-CoA. Palmitoyl-CoA + 2 Ferrocytochrome b5 + Oxygen + 2 H+ <=> Palmitoleoyl-CoA + 2 Ferricytochrome b5 + 2 H2O (R12173, EC 1.14.19.1). Catalysed by stearoyl-CoA desaturase (Delta-9 desaturase): PF1751_v1c01790.

The pathway described above: Biosynthesis of unsaturated fatty acids - Pseudomonas simiae PCL1751
KEGG pathway pfw01040
Class: Metabolism > Lipid metabolism
